Protein translocation > endoplasmic reticulum > co-translational insertion system > SRP (signal recognition particle) complex > component SRP14
Punica granatum, MapMan bin assignment (PLAZA 5.0)

Identifier: 23.3.1.1.4
Parent bin: Protein translocation > endoplasmic reticulum > co-translational insertion system > SRP (signal recognition particle) complex

Genes assigned to this bin (1):
- PGR004G0495
